CMP-3-deoxy-D-manno-octulosonate biosynthesis in Pleomorphomonas diazotrophica

Class: Nucleotide-sugar biosynthesis. Proteins placed by automatic annotation (unreviewed entries).

Sub-pathway: CMP-3-deoxy-D-manno-octulosonate from 3-deoxy-D-manno-octulosonate and CTP
Step 1 of 1: 3-deoxy-manno-octulosonate cytidylyltransferase (EC 2.7.7.38). Genes: kdsB (CXZ10_08425, A0A2N3LXV4)
  3-deoxy-alpha-D-manno-oct-2-ulosonate + CTP = CMP-3-deoxy-beta-D-manno-octulosonate + diphosphate [RHEA:23448]
